Organism: Triticum aestivum
Source: PlantRegMap (part 9 of 12)

Genes with the motif in their promoter, continued:
Traes_4AL_811FE2962, TRAES3BF117200030CFD_g, Traes_6AL_59DB0218A, Traes_2BS_434563027, Traes_1DS_70C803692, TRAES3BF022400040CFD_g, Traes_6BS_3D918779D, TRAES3BF009700020CFD_g, Traes_7BL_D47CF9D6C, TRAES3BF016000040CFD_g, Traes_5BS_855C0C5F3, EPlTAEG00000007990, TRAES3BF035800010CFD_g, Traes_2AS_E2FE3E78B, TRAES3BF089200040CFD_g, TRAES3BF041300070CFD_g, Traes_1AS_973DBB0A0, TRAES3BF041100050CFD_g, TRAES3BF111600090CFD_g, Traes_4AL_E042B988F, Traes_4AL_BE200647B, TRAES3BF096900010CFD_NCG, Traes_7DL_21D10B154, Traes_1DL_E732B4AE4, EPlTAEG00000004987,
Traes_4BS_CA0F01ABD, EPlTAEG00000006185, Traes_2BS_94F8EF65A, Traes_5DL_D2B6DDD83, Traes_7DS_39F11A924, Traes_1BL_EC224654D, Traes_5DL_681E1711E, TRAES3BF060500150CFD_g, Traes_7DS_451E2F060, Traes_6AS_46DEF214E, Traes_4BL_EB421721D, Traes_7BL_4B606D794, TRAES3BF040800020CFD_g, Traes_2BL_5BBC2B35B, Traes_4BL_DC4681BD8, Traes_3DS_FCF0515D7, Traes_4AL_991674138, Traes_4AS_710B39988, Traes_7AS_58A3F9BE8, Traes_7BS_E5BB06A40, EPlTAEG00000006960, Traes_4AL_4F5C07AF8, Traes_2AL_C7319ED3D, Traes_5DL_B43E0A124, Traes_5BL_92BE6033A,
TRAES3BF052200040CFD_g, Traes_2BS_F22F02195, Traes_2BL_2FA9E1893, Traes_7DL_33193C0C6, Traes_6DS_6297F20CE, Traes_7DS_B7E356F89, Traes_1BL_6B1921EE7, Traes_2BL_7C0C6FA94, Traes_4AL_313E02864, TRAES3BF016700040CFD_g, TRAES3BF077600100CFD_g, Traes_5BL_D61056EE4, Traes_2DL_6846DF140, Traes_2AL_E2A4525EF, Traes_1BS_913BA3D6C, Traes_5AL_206C0CE33, Traes_5BS_DB59E1AE8, Traes_5DL_1544B365B, Traes_6BL_E02C54E2C, Traes_4AS_3C1F8456C, Traes_6DS_B8F70E63B, Traes_4DS_E26C06477, Traes_1AL_B084BAB71, Traes_5BL_AB6370F5F, Traes_5BL_46573BE8B,
TRAES3BF127100010CFD_g, Traes_2BL_445F5B3B7, Traes_7DL_2DF2133EC, Traes_2BL_EEDFA00B6, Traes_5DL_4D17D8AD5, Traes_2DL_9F8AC7245, Traes_5BL_690227A31, Traes_4DL_EE377BC58, Traes_1DL_DAE9F65BB, Traes_2AL_DA4C07116, Traes_2BS_BC9A785AC1, Traes_6DL_9AA5F2917, Traes_2AS_0EF4A20E2, Traes_4AS_CEFE8D1B9, Traes_7BL_C225A69C2, Traes_4AS_6D8493110, EPlTAEG00000004279, TRAES3BF016200160CFD_g, Traes_4DS_576AD603B, TRAES3BF105800060CFD_g, TRAES3BF118300080CFD_g, Traes_3B_1396EA938, Traes_4DL_0CF2B8964, Traes_1BS_2DCFA2753, Traes_7DL_6E8C48DAA,
Traes_2BS_7A9FD08C2, Traes_2DS_964CC3D8C, Traes_4DS_0A7E021B3, Traes_6AL_31148D0E2, Traes_5DS_5F819007F, Traes_6DL_75468CCAB, Traes_1BL_C6ACA137C, Traes_2AL_BD675F129, Traes_5DL_893B796CE, Traes_4AS_3D18CD1F2, Traes_5DS_DE5BE8A7C, TRAES3BF020200030CFD_g, Traes_5DL_5EF05FA72, Traes_4AS_E0F045938, Traes_4BS_FFA9D6D63, TRAES3BF019200020CFD_g, Traes_1AS_4369A7326, TRAES3BF065800020CFD_g, Traes_7DL_8E0F29CAE, Traes_5DL_42D1F9311, Traes_2BL_2160BC26B, TRAES3BF273300050CFD_g, Traes_1DL_3D0733EA8, Traes_5BL_41B61C58F1, Traes_2AL_51B5B5B7A,
TRAES3BF042500060CFD_g, Traes_3B_14D68008C, Traes_2DS_62C233677, Traes_2AL_BFD8A8148, Traes_2AL_AC14A6352, Traes_4AS_A32530635, Traes_4BL_554B7CDD0, Traes_5DL_945C02F34, Traes_4BL_CD4828EAF, Traes_1BL_C7EC1035A, Traes_4BL_E7AEF1DDB, Traes_3AS_715EF0B4C, Traes_4BL_B29BCA160, Traes_5DS_744DF4EE7, TRAES3BF075800130CFD_g, Traes_6AS_66DA47CC7, Traes_7DL_B3141A94A, Traes_6DS_2D4EFFF3E, Traes_7BL_43A31F671, Traes_2BS_7460A0EA9, Traes_4BS_EBA462C3F, TRAES3BF273100010CFD_g, Traes_4BL_674E6B910, Traes_7DL_F4A7327E1, Traes_1AL_881882915,
Traes_2AL_118C034CF, Traes_2BL_0B90A6F39, Traes_2BL_F9C1FE92C, Traes_2BS_DF7826E9C, Traes_4DL_87A59704D, TRAES3BF153000010CFD_g, Traes_6DS_F17781189, TRAES3BF104400020CFD_g, Traes_7DS_63F76DDAD, Traes_4BL_73C7B8662, Traes_5DL_3E9D34976, Traes_6BS_4422D6A50, TRAES3BF116200490CFD_g, Traes_1BL_392C7B8BB, TRAES3BF092100070CFD_g, Traes_6DL_A19C3ABDA, TRAES3BF090100110CFD_g, Traes_4AS_1C63E8B90, Traes_2DL_106EF3729, Traes_2AL_6DFCCE00A, Traes_1BL_E61918FA2, Traes_2BS_8AD8CD022, Traes_2BS_C2D2A8176, TRAES3BF130100040CFD_g, Traes_2BS_D580B56A3,
TRAES3BF049800010CFD_g, EPlTAEG00000005974, Traes_7DS_AF579B6E8, Traes_7BL_3F07915F9, Traes_7AL_0A50150B8, Traes_1BS_0078CCEFE, Traes_6DL_CA62F9544, Traes_4BL_2C839830E, Traes_6AL_F264149FA, Traes_4DS_928F2CD67, TRAES3BF089600090CFD_g, Traes_6DL_1F9D2DD9E, Traes_4DS_5A6407931, Traes_6BL_E184FA5D4, Traes_2AS_F47C86B84, Traes_7DL_8F36D5846, TRAES3BF094400130CFD_g, Traes_4DS_041CECF9D, Traes_2AL_8E627FA53, TRAES3BF025800020CFD_g, Traes_5DL_FCF08AEA6, TRAES3BF036000120CFD_g, Traes_2AL_BC34A144A, Traes_2AL_B36E3E2FB, Traes_2AL_F5A6D2E35,
Traes_6DS_906717384, Traes_2DL_D210E497D, TRAES3BF136000050CFD_g, Traes_6DL_14AD5D141, Traes_2DL_B501115F5, Traes_3B_95066D28B, Traes_2BL_B73C7D344, Traes_4DS_836F69C67, Traes_4BL_A289962F61, Traes_3AS_A8E2916FB, Traes_7DL_C4A5DCDDA, Traes_6DL_4AF620EBE, TRAES3BF024700340CFD_g, Traes_5BL_DF63F0987, Traes_6DL_F65A319B4, Traes_6DL_8557FAE35, Traes_4DL_7BD3165FB, Traes_2BL_1B2A85367, TRAES3BF000600010CFD_g, Traes_1AL_43C49D143, Traes_2DS_B6F975D58, Traes_7DL_5C3218877, Traes_7BL_6F17F37FC, Traes_2BL_752DE4924, TRAES3BF003100080CFD_g,
Traes_2AL_3C0E6632D, Traes_2BL_E64A6FB70, Traes_5BL_99AB709F2, Traes_4BL_5935B2B3A, Traes_2AL_8B7C50103, Traes_6AL_0AFFB6EB0, Traes_6AL_57F4E85DA, Traes_1DS_F957D1B2C, Traes_1AS_14200F658, Traes_2BL_F2D9B274E, Traes_5DL_017E9C072, Traes_6DL_4E727207F, Traes_4AL_13B109445, Traes_1BS_A2CB3D19C, Traes_5BL_299B9E6A7, Traes_5BS_B18FE1F68, Traes_6DL_0FE23AAD8, Traes_2AL_B58C1991D, Traes_4AS_4B236E907, Traes_7AL_8E0D8C484, Traes_6AL_80BEFCDCE, Traes_4AL_482E04413, Traes_6DL_E5423261A, Traes_4BS_1CDD34919, Traes_2AL_CD28AB70E,
Traes_5DS_1343D5F09, Traes_4AL_783D5A8DE, Traes_2BS_28EB7EB86, TRAES3BF066100090CFD_g, Traes_2BS_55D17B222, TRAES3BF076800010CFD_TG, Traes_4BS_AAC040C5E, Traes_2AS_8CD0CD129, EPlTAEG00000008610, TRAES3BF042800090CFD_g, Traes_7DL_C4F971C81, Traes_1AS_98FDB65CC, Traes_6BL_4A953D287, Traes_1DS_365934D34, Traes_1BS_7C281FB50, Traes_4DL_35A849A61, Traes_2AL_36E393772, Traes_1AL_4E2B761FA, Traes_3AL_8C940812D, Traes_7AL_5F518BA6A, Traes_2AL_2B32DB242, Traes_7DL_2BF5ECDD8, Traes_1BL_B51987697, Traes_5BL_0ED13E409, Traes_7AS_4E245584B,
Traes_2AL_09DC3E66B, Traes_6DS_03958A769, Traes_3B_38BD6A407, Traes_4AL_EC68387BA, Traes_4AL_B555AD04F, Traes_2BL_37E2C21EA, TRAES3BF117100150CFD_g, Traes_5BL_5309F1C77, TRAES3BF177000010CFD_g, TRAES3BF025700050CFD_g, Traes_7DL_551518E70, TRAES3BF060500310CFD_g, Traes_5BL_66CF20F41, Traes_5BL_59E02504D, TRAES3BF151600010CFD_g, TRAES3BF091000040CFD_g, Traes_7DL_0C947064D, Traes_4BS_170D314D9, TRAES3BF074400090CFD_g, Traes_2DL_9EE6B788E, Traes_2DL_9C91AE665, Traes_4DL_F720BB476, TRAES3BF028200060CFD_g, TRAES3BF031100030CFD_g, TRAES3BF009700060CFD_g,
Traes_2AS_0B18BE1FE, Traes_5DL_C51700922, Traes_4AS_E019A514C, Traes_1AS_396B5BC2F, Traes_2AS_F22DB1C69, Traes_4AL_987BF5EF5, TRAES3BF020600010CFD_g, Traes_6DS_7979B425D, Traes_1BL_4DAEB4A34, Traes_5BL_CC5BEE88D, Traes_7AL_D9709F629, TRAES3BF075800020CFD_g, Traes_7AL_D41925FB8, Traes_6BS_A10A2BD5E, Traes_3B_915FE8493, Traes_1AS_1DE7891FD, Traes_2DS_DE678DC0D, Traes_2AL_2F198B97C, Traes_7DL_8AA2E26EC, Traes_5DL_F89F21E65, Traes_4AL_30684624B, Traes_6DS_DBAD2D828, Traes_5DL_72E667E6D, Traes_2DS_9570A4143, TRAES3BF018400050CFD_g,
Traes_6AS_3E7F31AC9, Traes_2BL_3557BA79F, TRAES3BF115000170CFD_g, Traes_2AS_6633B7805, Traes_2BL_1DDA04B3E, Traes_6BL_DFD623460, Traes_6DL_31426544C, Traes_6DL_714C5FC00, TRAES3BF077900070CFD_g, Traes_7DL_8DD408E17, Traes_2BL_96F751C9E, Traes_7AS_515D4A118, Traes_1BL_07C296E67, Traes_3AL_CE5ED5B08, TRAES3BF276600020CFD_g, Traes_5DL_3ABFD7F3E, Traes_2AS_5EC2D7F6E, TRAES3BF018800030CFD_g, Traes_2BL_F3BDF34C5, Traes_5DS_4C8D413E1, Traes_2DS_6CC925A22, Traes_5BS_138B56F09, EPlTAEG00000010130, Traes_5BL_35A6B4387, Traes_2AS_C7FDEDE27,
Traes_7DL_57C54F1BB, Traes_3B_75132027B, Traes_1AL_B5E708C85, Traes_6AS_539B381F1, EPlTAEG00000004291, Traes_2BS_860C0BE40, Traes_1BL_34B88BA0F, Traes_6AL_11B3F5CC1, Traes_2AL_A86DEEC45, Traes_1AS_7BFBBDCE6, Traes_5AS_CF028389F, Traes_2DS_3BE92947C, Traes_6AS_331384F611, TRAES3BF009500020CFD_g, Traes_6AS_76E9EE813, Traes_7DL_F08C3716A, Traes_5DL_112D93AC8, Traes_2AS_8623E1AB9, Traes_7AL_01C8BD51A, Traes_1DS_491B2F92A1, Traes_6DS_DA5BB4487, Traes_4DL_F9F77F619, Traes_2AS_E3050D198, Traes_6DS_2D4C9B4C6, Traes_5DL_8E691AA03,
TRAES3BF186700010CFD_g, Traes_6DS_BCDF8B2A1, Traes_4BL_7D2409065, Traes_1BL_5FDD3D981, Traes_5DL_FE836DDD9, TRAES3BF096800050CFD_g, Traes_4BL_5BA9E557F, Traes_6AL_E6FB667C12, Traes_5DL_878717E66, Traes_2BL_EF68D6200, Traes_7BL_946843C47, Traes_6AL_A1B977040, Traes_7AS_357FE98BE, EPlTAEG00000003255, Traes_2BL_47E25AA22, Traes_2AL_FB0D6DF8B, Traes_4AL_1DC8B2EC7, Traes_6AS_E8AEEB7F7, TRAES3BF028200040CFD_g, Traes_1AS_901DE7BD0, Traes_4BL_F428A5CDC, Traes_4BL_285799134, Traes_4DS_36B1E14CB, TRAES3BF052700020CFD_g, Traes_2DL_4C09EC734,
Traes_4AS_C8375B5E7, Traes_2DL_1F64188E2, Traes_2BS_CE129FE6C, TRAES3BF077300060CFD_g, Traes_7DL_E05FB11B4, Traes_5BS_90796C6CA, Traes_2AL_161C436B4, Traes_2BL_181A8A126, Traes_1BL_A62B4683A, Traes_3DL_BA576CBCD, EPlTAEG00000003519, Traes_1BS_59CC9AD5F, Traes_5BS_583F52AA5, Traes_5BL_6547D2C32, TRAES3BF061500090CFD_g, Traes_1BS_C4A4EFA46, Traes_1AL_D82F66A9D, TRAES3BF115200010CFD_g, Traes_5BL_1D099E868, Traes_1AL_D8BA4FB5D, Traes_1DS_5373F0292, Traes_5BL_A8CB3ACF6, TRAES3BF082000050CFD_g, Traes_1DS_69D46C8ED, Traes_6BL_3DB248F4B,
Traes_5BL_B00DC12C0, Traes_4DL_13D0713D4, Traes_5DL_82E82F8F9, Traes_6DS_A2E0A29DE, Traes_5DS_7EA171D66, Traes_1BS_DE489E4B1, TRAES3BF010200090CFD_g, Traes_1BS_1F3A1A49E, Traes_4AL_47E925781, Traes_2BS_1E88E202F, Traes_4AS_B4E9D81C4, Traes_4DL_15C81179A, Traes_5BL_FB6FB75D9, Traes_1DL_DFE1721E0, TRAES3BF042800030CFD_g, TRAES3BF011500010CFD_g, Traes_4DS_1B81C4B96, Traes_1BS_A64E4F602, Traes_5DS_775F770D9, Traes_6AS_DCB0B1349, Traes_2BL_D9809B817, Traes_5BL_F48D1D3C6, Traes_3B_F1706138E, TRAES3BF090100090CFD_g, Traes_7AL_D3816CB44,
Traes_7DL_5F02ABE68, Traes_6AL_A104F5F9E, Traes_4BL_DE3B7E915, Traes_1AS_573A6B657, Traes_7AS_E0F56CCBF1, Traes_7AS_319963623, Traes_3AL_C6FE788FC, Traes_1BL_CC47D67B51, Traes_2BL_0A9EBAF42, Traes_5BS_8560EC011, Traes_4AL_145D49478, Traes_6AS_74635BB63, EPlTAEG00000001934, Traes_2BL_EE6EFFBA7, Traes_2DL_EA70E2EB5, Traes_4AL_56B8D9731, TRAES3BF052700400CFD_g, Traes_6DL_DC1759EC7, Traes_1BL_5CE6A3954, Traes_2BS_89A99FE45, Traes_2BL_B11B0D977, TRAES3BF047500030CFD_g, Traes_7DL_9782382BB, TRAES3BF035400030CFD_g, EPlTAEG00000005111,
TRAES3BF010800080CFD_g, Traes_1BS_B77114AA4, Traes_2AS_C9478383B, Traes_2BL_1A860E27F, Traes_1BS_388868A7B, TRAES3BF051200080CFD_g, TRAES3BF046100020CFD_g, Traes_6AL_A5FB7CFA5, Traes_4AS_0DFC485F7, Traes_5BL_617D04FE9, TRAES3BF156000070CFD_g, Traes_4AS_FD1BF59C6, EPlTAEG00000008734, Traes_1AL_EF31F706D, TRAES3BF033600030CFD_g, TRAES3BF133600030CFD_g, Traes_2BL_A73892D5E, TRAES3BF115000010CFD_g, Traes_4AS_F8DB6475B, Traes_5DL_881BC0560, Traes_2DL_9A61A9F8A, TRAES3BF156000020CFD_g, Traes_6DL_01E9A5EC9, Traes_1AS_CE32D6209, Traes_3AS_18C9DA7C5,
Traes_5DL_A294CD9A5, Traes_4DL_EB6D912CB, Traes_5BS_277280744, Traes_1AL_F12B5A66D, Traes_1DS_CCF821058, Traes_6DS_B2CD2A3BA, Traes_4BS_AED040B00, Traes_5BL_B0B6E39DC, Traes_2BL_775957C7A, TRAES3BF271300010CFD_g, Traes_1AL_A19964E5C, Traes_2BS_718E091E0, Traes_1BS_93B1F7653, Traes_1BS_9A34BCF53, Traes_4DL_EECA52AE8, Traes_4AL_A8CBB811B, Traes_7AL_1A2E3CC901, TRAES3BF035900060CFD_g, TRAES3BF075300020CFD_g, Traes_1BS_B67548763, Traes_5DL_92E9067DE, TRAES3BF265100010CFD_g, Traes_4AL_6931E18FF, Traes_5BL_B1C98E55D1, Traes_2DS_2A52AD557,
Traes_7DS_9BF83E7CA, Traes_6DL_9FBE3ECA5, TRAES3BF116200180CFD_g, Traes_4BS_2564C6F4D, Traes_4AL_2F2190057, TRAES3BF113400230CFD_g, Traes_1AL_9EA8CBF9E, Traes_6AL_C4F195A0A, Traes_2DS_4F83E987A, Traes_4DL_5DD2B4D14, Traes_1BL_5FDEF274D, Traes_2AL_4838FE6E2, TRAES3BF001300010CFD_g, Traes_1BL_C86F8C02A, TRAES3BF268000020CFD_g, Traes_5BL_B8982A5B5, Traes_5DL_6EAA084AD, Traes_6DL_125C2A314, Traes_3AL_ADAE3ECF2, EPlTAEG00000004191, Traes_5BL_078A5DC9C1, TRAES3BF063600200CFD_g, Traes_7DL_CBE55F38C, Traes_2DS_538378717, Traes_5DL_02477C27A,
Traes_7AS_0BE651186, Traes_1AL_E47AEEA86, TRAES3BF010400460CFD_g, Traes_6AL_1FA678952, Traes_4BS_03EB5D160, Traes_2DL_9A1C24C0D, Traes_2BL_C79272274, EPlTAEG00000007188, Traes_1BL_979415D79, Traes_3DS_A0676BAEA, Traes_5BL_47672B78E, Traes_2BL_08C80B015, Traes_5DL_5F402393B, Traes_1AL_EE3FFF853, Traes_2DL_6AE4FF19F, Traes_4BS_1706C4B88, Traes_1AL_A13F33DFA, Traes_4DL_F2EFCED0C, Traes_6BL_CCCC75EB3, Traes_2DS_0B6EB8F1D, Traes_5DS_5B1AB0AD3, Traes_4DL_ED9470FA4, Traes_2AL_305F6E359, Traes_2BS_7CBF55D5C, Traes_2BS_188C86AC71,
Traes_1DL_3B1685A83, Traes_6AL_DB580C326, Traes_2AL_1E7A00DC5, Traes_6DL_81BBECB25, Traes_1AL_996BDEFEC, TRAES3BF026300050CFD_g, Traes_5BS_F5683D9E0, Traes_7AL_008BEAFDD, TRAES3BF083300010CFD_g, Traes_5DS_16243E52C, TRAES3BF168900010CFD_g, Traes_5BS_6CEFA0201, TRAES3BF275200030CFD_g, Traes_2DL_032E190D9, Traes_6AS_0E1CF2A881, TRAES3BF274300010CFD_g, Traes_2AL_B3C7910DC, Traes_6AS_99BFD46E6, TRAES3BF040600040CFD_g, Traes_2BS_EBCD10293, Traes_7DL_C4AE4F522, Traes_2DL_9F76E1275, TRAES3BF057900070CFD_g, TRAES3BF114300110CFD_g, Traes_1BL_0A996D4A2,
Traes_5DL_D80613477, Traes_3AS_B3729DDF2, Traes_5DL_E524657DB, TRAES3BF012500040CFD_g, Traes_5BS_D585604F3, Traes_1BL_37FA9C770, TRAES3BF160900010CFD_g, Traes_4AL_B4D64A274, Traes_2AS_CB4425F61, Traes_2AL_6364107F2, Traes_1AS_FDC3AF8A2, TRAES3BF280200040CFD_g, Traes_4DS_EF6A259FC, Traes_2AL_8A5F3A439, Traes_1DL_E96A60B0C, Traes_7DS_1C325506D, TRAES3BF116200120CFD_g, TRAES3BF058900050CFD_g, Traes_7DL_A24903DC8, TRAES3BF073300130CFD_g, Traes_2AS_600F98C3A, Traes_4BL_17421083C, Traes_5DL_21090CF5B, TRAES3BF138600040CFD_g, Traes_1AS_06988AF2C,
TRAES3BF019300200CFD_g, Traes_6DS_83F0AF322, Traes_1AS_2B48731F7, Traes_2DS_4CD4C5AAD, Traes_6AL_8C94AE87C, Traes_2BS_34536E892, TRAES3BF076000050CFD_g, Traes_4BS_ACBE893D5, Traes_6DL_597235554, Traes_6DL_17B0784C6, TRAES3BF064900040CFD_g, Traes_2AS_73971B9C1, Traes_2DL_D4AAE1E4C, Traes_4BL_9717C3023, Traes_3AS_90405374C, Traes_4DL_51F6DA5C6, Traes_2BS_E07A2637A, Traes_4BS_70EF0373B, TRAES3BF003100090CFD_g, TRAES3BF048200100CFD_g, Traes_4DL_64710FAF6, Traes_2DS_FD31C0778, Traes_3DL_98D02CB55, TRAES3BF107900050CFD_g, Traes_4AL_7F574F3CA,
Traes_3AL_66A4C52BB, Traes_4DL_C84A625661, Traes_4AL_87F6E077F, TRAES3BF101100130CFD_g, Traes_6AS_FA7234B20, Traes_5BS_231F0D428, Traes_5BL_CDEBDA136, TRAES3BF065400170CFD_g, TRAES3BF227800010CFD_g, Traes_6AS_083DAD616, TRAES3BF271400010CFD_g, TRAES3BF052300040CFD_g, Traes_6DS_78211FFA0, TRAES3BF075800010CFD_g, Traes_5BL_E274E95EE, TRAES3BF015600020CFD_g, Traes_7AS_938494986, Traes_6DL_7865543E0, Traes_2DS_E1537CBD1, TRAES3BF066700060CFD_g, Traes_4BL_6539A6E5D, Traes_4AL_B6154ED13, Traes_5DL_F586C8ABD, Traes_5DL_DDFA4F1BF, Traes_4AS_42EF96A71,
Traes_4AS_2C38A16A4, Traes_7DS_2012C0A3C, Traes_2BL_EFCBE44E8, Traes_7AL_C6ECA121F, Traes_5BL_B47117D0F, TRAES3BF010200130CFD_g, Traes_4BS_26E36A86A, Traes_2DS_C33CA6988, Traes_3AS_AAA495D32, TRAES3BF039300170CFD_g, Traes_5AL_EA9F6C15D, TRAES3BF012100010CFD_g, Traes_4AL_A53434A72, Traes_5DL_9FC8D3ECC, TRAES3BF040600010CFD_g, TRAES3BF033500020CFD_g, TRAES3BF114300150CFD_g, Traes_4BS_96BD83721, Traes_6DS_C39051FF6, Traes_4BL_29D8171E0, Traes_6AS_04351D373, Traes_2BL_A08E952291, TRAES3BF094600020CFD_g, Traes_1BL_1939C6883, Traes_5BL_E8D36EEA8,
Traes_5DS_2B00024EF, TRAES3BF068900020CFD_g, Traes_2DL_B4FE833BD, Traes_1BL_8341FB4B4, TRAES3BF096900050CFD_g, Traes_1DL_794982B23, Traes_2BL_16E291BC4, Traes_6AL_B5FCB7272, Traes_4DL_47988AE2B, Traes_5BL_5D9598C76, Traes_1BS_7AA57CF70, Traes_2BS_D7BFB050B, Traes_5DS_62F44BE2B, Traes_3AS_FC23F0238, Traes_6BL_7222B4020, Traes_6DS_79BC66C99, Traes_5DL_1F5A3B117, Traes_4BL_1F330DE4F, Traes_7AL_9E16B3EFE, Traes_4DL_CFA19981D, Traes_6AS_9B2F0B92F, Traes_5BS_735791EC5, Traes_4BL_14DF11A72, Traes_7BL_F8019BFE6, TRAES3BF044200270CFD_g,
Traes_2AS_20FC0F667, Traes_5DL_E1D06F29F, TRAES3BF010400020CFD_g, Traes_5DS_95E437E9D, TRAES3BF006500040CFD_g, Traes_6DS_146800223, Traes_5BL_881B53ED0, Traes_4AL_4958FAA68, TRAES3BF045700020CFD_g, EPlTAEG00000004888, TRAES3BF052000050CFD_g, Traes_6AS_4B78E3665, Traes_7DL_7BE12F3A0, Traes_6DL_164671C3E, Traes_1AL_C551D78E5, TRAES3BF042100050CFD_g, Traes_5BL_96511D473, Traes_5DL_BC24DCBD1, Traes_7DL_96244CFAD, Traes_4AL_2A5DEA0BB, Traes_2DL_63E9FDA1E, Traes_1BL_88065F59A, Traes_2AL_64782593B, Traes_2DL_02A40DAE4, EPlTAEG00000004588,
TRAES3BF265900010CFD_g, TRAES3BF043500050CFD_g, Traes_2DS_DADDA9116, EPlTAEG00000006807, TRAES3BF074800030CFD_g, Traes_6BL_A159DD578, Traes_2BS_23E0AC565, Traes_4AS_47278913B, Traes_2BL_B9C680FC5, Traes_4DL_978C600B5, Traes_5DL_C12A18354, Traes_5BS_BD87F493E, TRAES3BF043600090CFD_g, Traes_2DS_7953B370A, Traes_5AL_0789F423D, Traes_2DS_E2C86DD0E, Traes_5BL_8A99D83A5, Traes_5DL_E0E9376BF, Traes_4BL_7FC3E7CA8, Traes_2BL_295C2E682, Traes_1BL_F14523046, Traes_2DL_2890025BE, Traes_3AS_98DD00C6D, Traes_2BL_C3EE966D4, Traes_2BL_AF8074DE3,
Traes_7DL_878FD8A33, EPlTAEG00000003663, Traes_7AS_D624D9E4D, Traes_1AS_6C0EACB05, EPlTAEG00000002287, Traes_2DL_FEE7B4960, Traes_7DS_AA39B2889, Traes_4AL_C56125840, Traes_4BL_251486C33, Traes_3AS_475B27CF6, TRAES3BF061600070CFD_g, Traes_2BL_C94C7EAAF, Traes_7BL_6C172D96D, Traes_2BL_1BE176D07, Traes_5DS_19FC85E95, Traes_1BL_53787E8DD, TRAES3BF024100110CFD_g, Traes_2DL_9BBA751F1, Traes_6DS_5CD55B199, Traes_1BS_B8CD783A1, Traes_7BL_0E8E82BD4, Traes_4BL_02A0E48EF, Traes_1BL_3CADBB1AE, Traes_1DS_6A34418EB, Traes_4AL_2C8A9D4E8,
Traes_4DL_25E90F954, Traes_7DS_1F4466D1E, Traes_7BL_13006780E, Traes_7DL_59AF4BEE7, Traes_3B_2857E5C6E1, Traes_4BS_40CA4BEE7, EPlTAEG00000003485, Traes_2BS_76FEB367C, Traes_7DS_DDFA59CB4, TRAES3BF017100060CFD_g, Traes_7AL_C5650E573, Traes_6DL_AC45C7E28, Traes_6DL_E84B04F49, Traes_4DL_CB92B5ABB, EPlTAEG00000009523, Traes_5BL_A82E5C73D, Traes_4AL_711CE4DC9, TRAES3BF104700010CFD_g, Traes_2BL_207C535E4, Traes_6DS_09DDF826F, Traes_1BL_8B38C3D46, TRAES3BF006400060CFD_g, TRAES3BF024300120CFD_g, Traes_1BL_2CB2C53C1, Traes_4AL_7DEC878E2,
TRAES3BF155700040CFD_g, Traes_2DL_D5A9FAA5F, Traes_5BL_27DA4F6E1, Traes_5DL_713BB9D8F, Traes_6AL_5B7EC197B, Traes_2AL_0D5516974, Traes_5AS_46DF79652, Traes_4DL_0CB42BFD6, TRAES3BF060200160CFD_g, Traes_7AL_4A518CDE1, Traes_2BS_26A879F69, Traes_2DL_725675302, Traes_6BS_B59D85BB7, Traes_1DL_09CC1A3BF, Traes_7AS_22A45FE8A, TRAES3BF274200010CFD_TG, Traes_7AS_AE277A1F3, TRAES3BF054300010CFD_g, Traes_4DS_09DE05246, Traes_4BS_93E76D6AE, Traes_7DL_7D9ECCAE5, Traes_5BL_298D4A0B21, TRAES3BF097000020CFD_g, Traes_1AL_C759F3DB6, Traes_6BL_A8EEE4C03,
Traes_2DS_82C34F5AF, Traes_5DL_B62591910, TRAES3BF014700010CFD_g, Traes_5BL_986C40092, Traes_6DL_87A465FEC, Traes_4DL_8DFDDC946, TRAES3BF091800040CFD_g, Traes_2BL_7F44259A3, Traes_2DS_5814764C5, Traes_7AL_353A69D0F, Traes_1DS_FDA15FB471, Traes_7AS_8133084E3, Traes_6DL_A2F962052, Traes_2DL_9B77AD80B, TRAES3BF076800060CFD_g, Traes_4DL_D5F73F691, Traes_5BS_DB0F23CA4, Traes_7DL_4717B8071, Traes_1BL_531A97EB0, EPlTAEG00000007985, Traes_1BL_6C045FE69, Traes_6AL_97FD8CDCC, Traes_7DS_FD96D9CD1, Traes_4DS_B4CD44FDE, Traes_1DL_EDA01D0CD,
TRAES3BF007400040CFD_g, Traes_2AS_1DA0B1E24, Traes_5BL_A2EB26BE0, TRAES3BF080100160CFD_g, Traes_2DL_7D96B3CBF, Traes_2BS_B7D23F912, Traes_2AS_740F4E75D, Traes_5DL_8DC4CC983, Traes_2DL_D6FE35F38, Traes_3AL_C85F2848C, TRAES3BF114700010CFD_g, TRAES3BF082800130CFD_g, Traes_5DL_F5E721342, Traes_7AL_3363AD1E0, Traes_6AS_A4F79095B, TRAES3BF072300150CFD_g, Traes_2BS_74C85C8A4, Traes_2DL_6FFBF2439, Traes_6DL_CC87CFA38, Traes_1DL_8EFC66733, Traes_1AS_8B8173359, Traes_7DL_7BAA9EBDD, Traes_1AS_A3F10EEF9, Traes_6AS_F0B5B0D12, Traes_2BS_A056B5F02,
TRAES3BF026800020CFD_g, Traes_6AL_6C04F90EB, Traes_5BL_A2F507F1E, Traes_2BL_BA3D7B951, Traes_5DL_41989F37D, Traes_6AS_4F0EAD407, Traes_2BS_F8B16730A, TRAES3BF178300010CFD_g, Traes_4AL_A5056863A, TRAES3BF046900010CFD_g, Traes_5BL_3DED3C194, Traes_2DS_A8E6EA3C3, Traes_2DL_0C7D603C2, Traes_2DL_3DA0580EA, TRAES3BF080500110CFD_g, TRAES3BF156000060CFD_g, Traes_2DL_E839F95FF, Traes_5AS_0D5B4311A, Traes_6AS_24E61E96B, Traes_7DS_EFB144315, Traes_2DS_CAC18DAA3, Traes_5DL_37643CD71, Traes_2DL_72ABD4CBD, Traes_5DL_51EE2478D, Traes_1DS_2CEAF00C3,
Traes_1BL_7C7380133, Traes_4BL_2A6E13B92, Traes_1BL_D6423F83C, Traes_2BS_3A775F5F1, Traes_5BL_79F05AA0E, Traes_4BL_F8586F807, TRAES3BF064800070CFD_g, Traes_5BL_8F67396AE, Traes_5DS_A81FAF5FC, Traes_5AS_A37BBD8B8, Traes_7DS_95FB6F343, Traes_4BL_73E79F141, Traes_4BL_94EF74FF8, TRAES3BF022000010CFD_g, Traes_6DL_5EB76ED40, Traes_3DL_93E3B91EA, Traes_5BL_48A35287E, Traes_2AS_280CEC75B, Traes_4AL_D08963AB3, TRAES3BF061500080CFD_g, Traes_5BL_55BED3C69, Traes_5BL_90D8A7802, Traes_2AL_DC6EEF2E41, Traes_4BL_04D09F91E, Traes_5DL_2DB82B833,
Traes_4BS_2966F5332, Traes_2BL_B2812711A, TRAES3BF098400020CFD_g, Traes_4AL_781E2ED27, Traes_4BL_E73D35257, Traes_4DS_4C7DECC91, Traes_6AS_332F30482, TRAES3BF138500020CFD_g, Traes_7DL_75339D8B2, Traes_6DS_C552E63B3, TRAES3BF076900050CFD_g, Traes_2BS_5D4F1CEF7, Traes_7AS_0DBFD4657, Traes_5BS_997E833241, Traes_1DL_0BB66CF71, TRAES3BF006700050CFD_g, Traes_2DL_9FC19CCF8, Traes_1AL_1D53DBDF3, Traes_1AS_49C129246, Traes_5BL_D9FB48F8C, Traes_6AS_A7E73184D, Traes_4AL_D8CCE0D2E, Traes_2DL_B942EFCCA, Traes_6BS_62EC54886, Traes_5DL_0C5F4342D,
Traes_4BS_2EC09EC61, Traes_4BS_6184326E2, TRAES3BF109300030CFD_g, Traes_3DL_00A6222A6, Traes_5DL_3401613B3, Traes_2AS_AE82C22DB, Traes_2DL_2A7F4D87B, Traes_6AL_E9693C7F1, TRAES3BF128500190CFD_g, Traes_4DL_0225B4E7F, Traes_4DS_9E574D445, Traes_5AL_DE29A0FE31, Traes_6DL_CB24C57DF, Traes_2AL_AD5CC7BD0, Traes_2DS_863452C0F, Traes_3B_8F8AE6B8E, Traes_1DS_3B91A8AF9, Traes_4DS_AF119AA17, Traes_1DL_F3E016E3B, Traes_4BS_1DCF82CB7, Traes_1BL_9994DD10C, TRAES3BF082800050CFD_g, Traes_4DS_2E3691642, Traes_4DS_A0680809B, TRAES3BF046900020CFD_g,
Traes_5DL_4848855FE, Traes_7DL_68909D4E5, Traes_2DL_F6F12986E, Traes_4AL_D6AB349A1, TRAES3BF094100050CFD_g, Traes_6DL_1E551E3EB, Traes_7BS_4B40A3036, Traes_4AL_E5490C0D0, Traes_2AL_66F133923, Traes_2AL_1F6605694, TRAES3BF089300010CFD_TG, TRAES3BF009500030CFD_g, TRAES3BF012400040CFD_g, Traes_2BL_AF11EA149, Traes_2AL_0C1892F8A, Traes_6DL_534DC1B5D, Traes_7AS_7317CD058, Traes_6DL_E56964DA7, Traes_2AS_3C7DA2586, Traes_4DL_AE5093871, Traes_2BS_7A134BBD0, Traes_1AS_6AB692466, Traes_2BS_A27D70D12, Traes_4AL_B77C608D1, Traes_1BL_94B9D3296,
Traes_1AL_D3394E236, Traes_1BS_1B8F9BD00, Traes_2AL_6ECD0A61A, Traes_6AL_B830C4A81, TRAES3BF076800020CFD_g, Traes_6AL_E8CBF8FDB, Traes_1BL_E42A6ABBC, Traes_5AS_39A9C7009, EPlTAEG00000004227, Traes_1BL_2A75F2765, Traes_2AL_B6FD3BC6C, Traes_3AS_DD21AD44C, Traes_1AL_8B398A30A, Traes_4AS_8E7D137781, Traes_2AL_454CA0D8A, Traes_4AL_873E4F2F7, Traes_5DL_B616BE491, Traes_1AL_6FAE29AD8, TRAES3BF089700020CFD_g, Traes_2DL_892F83E0B, Traes_4AL_6DD79C11B, Traes_5DL_EBFE100B2, Traes_2AL_F26FE4987, Traes_2BL_311F780CC, TRAES3BF098900060CFD_g,
Traes_4AL_53EED1B26, Traes_5DL_D83789EFA, TRAES3BF145200010CFD_g, Traes_1DS_07BDA3BF7, Traes_4DL_A84FCBEF8, TRAES3BF061600060CFD_g, EPlTAEG00000008076, Traes_4DL_BCA20D7B4, TRAES3BF002600150CFD_g, Traes_2DS_944C0AC10, Traes_6AS_476CBF87D, Traes_6AL_C613D0D04, Traes_4AS_A254D5597, Traes_5DL_62CB8AFD3, Traes_1AS_0C27DAB0B, Traes_5BL_0A2197828, Traes_4AL_14A81F225, Traes_2DS_22A335A25, TRAES3BF058700100CFD_g, Traes_4AS_167FECEB8, Traes_1DS_7184CF9D1, Traes_4BS_BE77F8640, TRAES3BF026100030CFD_g, Traes_6AS_FE95E87E91, Traes_5DL_1299E23A4,
TRAES3BF062700010CFD_g, Traes_4DL_723ECBE5C, Traes_5DL_F17F78F73, Traes_3DL_86B0D75D9, Traes_6DL_E32E79B84, Traes_4AL_97993EA61, Traes_4BS_CBBA8D8D1, Traes_2BL_AC94170AA, Traes_4AS_52E1DA341, Traes_7DL_694BF3DCD, Traes_2DS_6DAFEC37F, TRAES3BF137900020CFD_g, Traes_5BL_035F15D8B, Traes_5DL_A18229396, Traes_5BL_7CEEB4840, Traes_4DS_3410339F1, Traes_4AL_C6477BBAA, Traes_1AL_F38AD64AE, Traes_6DL_F9179CEF0, Traes_5DL_131CA40DA, Traes_2AL_075635081, Traes_7AL_8C4A9BEBF, TRAES3BF040500070CFD_g, Traes_5BL_84E737E97, Traes_1DS_4390275D41,
Traes_4BS_E2C224610, Traes_4DS_A903AA984, Traes_3AS_4012B35C8, Traes_7DL_99BD3E65A, Traes_2BL_542C65064, Traes_1BL_17A04D624, Traes_4BL_8CD051A5F, Traes_6DL_190B08276, Traes_5BL_62D4707B0, TRAES3BF067800180CFD_g, Traes_2BL_C6981594D, Traes_4DL_2A0DE3B5F, Traes_5AL_57AC18504, TRAES3BF101800010CFD_g, Traes_2DS_ACD25418E, Traes_1BL_8C17B7372, Traes_5DL_E8E1E454C, TRAES3BF082800110CFD_g, Traes_1DS_570DD8F4C, Traes_5DL_98AA0CF23, Traes_7AS_F8A38C781, Traes_6DL_A3FDFA9FB, Traes_2DL_304E62CCE, Traes_7AS_7D9AE6E09, Traes_6DL_A426BBEBB,
TRAES3BF082500070CFD_g, Traes_5BL_C6D32C625, Traes_1BL_CAB6FC379, Traes_5AS_26A520F9C, Traes_5DL_E5582104E, Traes_5DL_DB93C2CFF, Traes_1AL_93733EE4C, Traes_6BL_7863DA66A, Traes_2BS_26D91D42D, TRAES3BF018100020CFD_g, Traes_2BL_271AB5F84, Traes_4AS_A0CE022D5, Traes_2BL_93DF1A573, Traes_6BS_C097D4DD4, Traes_4AS_0E668DF0C, Traes_6BS_2D1CA1D4F, Traes_2BS_BE3DD454A, EPlTAEG00000008563, Traes_6AL_14C1A0B4D, Traes_7DL_98846F89F, TRAES3BF021800060CFD_g, TRAES3BF274200060CFD_g, TRAES3BF067100010CFD_g, Traes_2AL_F1E89334D, TRAES3BF042000030CFD_g,
TRAES3BF276100050CFD_g, Traes_5BL_97DA1489C1, Traes_4DL_A95E508A7, Traes_4DS_151FB4C44, Traes_7DS_CD949D608, Traes_2DL_14C8A084C, Traes_1BL_47F06ED5F, TRAES3BF033900060CFD_g, Traes_4AL_A1BEA87AB, TRAES3BF015600010CFD_g, Traes_3AL_77E6AA718, Traes_3DL_EDD14F2F3, EPlTAEG00000002383, TRAES3BF073600090CFD_g, Traes_5BL_B53DA57D4, Traes_1BL_878D456B8, Traes_6AS_53FA034C9, Traes_2DL_E56A5ACED, Traes_2AL_F3CC1DBD3, Traes_2DS_5913D3C50, Traes_2DL_D73690321, EPlTAEG00000007853, Traes_7DL_B4BF30CFB, Traes_2DS_93F018C79, Traes_1BS_0FB6F2DA6,
Traes_5BS_8FCE2A37E, Traes_2BL_7514768BD, Traes_6BL_B6061C867, Traes_2AS_336F93284, Traes_4DL_3C10AA8F4, TRAES3BF024600150CFD_g, Traes_1AS_E7B17235A, EPlTAEG00000008156, Traes_1AL_0E5202FA0, Traes_1BS_FA63B7AB8, TRAES3BF057800100CFD_g, Traes_6DS_8FC45CE34, Traes_5BL_DA72CE20D, Traes_6AL_D9048CBB3, Traes_5DS_0357783F4, Traes_7AS_300D88FD5, Traes_2DL_4012D75DB, Traes_3DS_4D6C03FCF, Traes_4BS_189002AB8, TRAES3BF115000160CFD_g, Traes_6BS_28A58DF92, Traes_6AS_AA3E6A77A, Traes_4BS_D6FEDC410, Traes_4DL_868D2D304, Traes_5AL_9BFABBA6B,
TRAES3BF272900030CFD_g, Traes_1DL_8A2869298, Traes_2BL_6A756BF7D, Traes_1AL_738358449, TRAES3BF010400050CFD_g, Traes_3AS_3FD5C992D, Traes_4DS_1CFB686D9, TRAES3BF025800010CFD_g, Traes_2DS_16336AFE0, Traes_3AL_3C34612F1, TRAES3BF098800010CFD_g, Traes_2AS_3B97302561, Traes_1DS_7925FE276, Traes_1AL_EC04B8096, Traes_3DL_8E3B558C1, Traes_5AS_9834DA93B, Traes_4AL_0431FD132, Traes_7BL_7F59424FF, Traes_2BL_2B1A91F09, EPlTAEG00000003352, Traes_4AL_635D8CE5C, Traes_5DL_AD8FDEC69, Traes_3AS_9C46547191, Traes_1AS_682A666AE, TRAES3BF169000010CFD_g

Regulon: Traes_2BS_B1A73C7A8 targets
